Organism: Panicum hallii
Source: MapMan bin assignment (PLAZA 5.0)

Genes assigned to this bin (1):
- Pahal.5G211500

MapMan bin: RNA processing > RNA surveillance > exosome complex > associated co-factor activities > poly(A) RNA polymerase (TRF4)
Identifier: 16.4.1.2.5
Parent bin: RNA processing > RNA surveillance > exosome complex > associated co-factor activities
